Organism: Rattus norvegicus

Inferred computationally, by protein orthology, from the curated human pathway; names of forms and residue numbers follow that pathway's proteins.

Steps (the source gives no order; links and order are inferred where one step's product is used by another):

Step 1. VLDLR binds PCSK9
Reaction: VLDLR [plasma membrane] + PCSK9 [extracellular region] → VLDL:PCSK9 [plasma membrane]
Where:
  VLDL:PCSK9 = complex of VLDLR, PCSK9
References, PMID: 21273557, 18039658
Leads to: step 2

Step 2. VLDLR:PCSK9 binds Clathrin-coated vesicles
Reaction: Clathrin:AP-2 complex + VLDL:PCSK9 → VLDL:PCSK9:Clathrin:AP2
Takes place in: plasma membrane
Where:
  Clathrin:AP-2 complex = complex of AP-2 complex, Clathrin
  AP-2 complex = complex of AP2B1, AP2M1, Adaptor protein complex 2 (AP-2) large adaptins, AP2S1
  Adaptor protein complex 2 (AP-2) large adaptins = any of AP2A1, AP2A2(1-939) (Ap2a2)
  Clathrin = complex of 3 CLTA, 3 CLTC
  VLDL:PCSK9:Clathrin:AP2 = complex of Clathrin:AP-2 complex, VLDL:PCSK9
References, PMID: 17452316, 18039658
Leads to: step 3

Step 3. VLDLR:PCSK9:Clathrin-coated vesicle translocates from the plasma membrane to lysosomal membrane
Reaction: VLDL:PCSK9:Clathrin:AP2 [plasma membrane] → VLDL:PCSK9:Clathrin:AP2 [lysosomal membrane]
References, PMID: 17452316, 18039658

Step 4. MYLIP dimer ubiquitinates VLDLR on Lys-839
Reaction: VLDLR [plasma membrane] + 3 K63-Ub [cytosol] → Ub-K839-VLDLR [plasma membrane]
Enzyme or catalyst: MYLIP dimer [cytosol], ubiquitin protein ligase activity (EC 2.3.2.-)
Activators (+): NR1H2,NR1H3 [nucleoplasm]
Where:
  K63-Ub = any of Ub-63-RPS27A(1-76) (Uba52), Ub-63-UBA52(1-76) (Ubc), Ub-63-UBB(1-76), Ub-63-UBC(1-76) (Rps27a)
  Ub-63-RPS27A(1-76) (Uba52): with ubiquitinylated lysine at 63
  Ub-63-UBA52(1-76) (Ubc): with ubiquitinylated lysine at 63
  Ub-63-UBB(1-76): with ubiquitinylated lysine at 63
  Ub-63-UBC(1-76) (Rps27a): with ubiquitinylated lysine at 63
  Ub-K839-VLDLR: with ubiquitinylated lysine at 839
  MYLIP dimer = complex of 2 MYLIP
  NR1H2,NR1H3 = any of NR1H2, NR1H3-1
References, PMID: 22510808, 22936343, 20427281, 21734303, 19520913

Members (16): Ap2a1, Ap2a2, Ap2b1, Ap2m1, Ap2s1, Clta, Cltc, Mylip, Nr1h2, Nr1h3, Pcsk9, Rps27a, Uba52, Ubb, Ubc, Vldlr

These steps make up the pathway: VLDLR internalisation and degradation
Reactome R-RNO-8866427; GO: low-density lipoprotein particle receptor catabolic process (GO:0032802)

Parent pathway: Plasma lipoprotein clearance

References, PMID: 18039658